Organism: Geoalkalibacter subterraneus Red1, genome GCF_000827125.1 (Thermodesulfobacteriota); 5 of 11 orthologous groups of one pathway present.

- Gld, Glucose 1-dehydrogenase (COG2303; EC 1.1.5.9): GSUB_RS01245 (WP_040198823.1, 555 aa)
- CutA, Glyceraldehyde dehydrogenase large chain (COG1529; EC 1.2.99.8): GSUB_RS04190 (WP_040199334.1, 775 aa)
- CutB, Glyceraldehyde dehydrogenase medium chain (COG1319; EC 1.2.99.8): GSUB_RS04185 (WP_052464523.1, 336 aa)
- CutC, Glyceraldehyde dehydrogenase small chain (COG2080; EC 1.2.99.8): GSUB_RS04195 (WP_040199335.1, 208 aa)
- GarK, Glycerate 2-kinase (COG1929; EC 2.7.1.165): GSUB_RS01695 (WP_040201918.1, 390 aa)
Not found in this genome: Gdh (COG1063), Gnl (COG3386), GntK (COG3265), GntF (COG1070), Gad (COG4948), GckA (COG2379)

Pathway or system: Non-phosphorylated Entner-Doudoroff pathway.
